Cell cycle organisation > organelle division > plastid division > plastid-nucleoid partitioning factor (YLMG1)
Oryza brachyantha, MapMan bin assignment (PLAZA 5.0)

Identifier: 13.6.1.6
Parent bin: Cell cycle organisation > organelle division > plastid division

Genes assigned to this bin (1):
- OB07G14060
